# Photosynthesis > photophosphorylation > photosystem I > PS-I complex

Organism: Vanilla planifolia
Source: MapMan bin assignment (PLAZA 5.0)

Photosynthesis > photophosphorylation > photosystem I > PS-I complex > component PsaK (1):
- HPP92_019500

Photosynthesis > photophosphorylation > photosystem I > PS-I complex > component PsaN (1):
HPP92_019391

Photosynthesis > photophosphorylation > photosystem I > PS-I complex > component PsaO (1):
HPP92_009876

Photosynthesis > photophosphorylation > photosystem I > PS-I complex > component PsaD (1):
HPP92_018490

Photosynthesis > photophosphorylation > photosystem I > PS-I complex > component PsaE (1):
HPP92_027295

Photosynthesis > photophosphorylation > photosystem I > PS-I complex > component PsaF (1):
- HPP92_017743

Photosynthesis > photophosphorylation > photosystem I > PS-I complex > component PsaG (1):
- HPP92_022812

Photosynthesis > photophosphorylation > photosystem I > PS-I complex > component PsaH (1):
HPP92_021482

Identifier: 1.1.4.2
Parent bin: Photosynthesis > photophosphorylation > photosystem I
Child terms with annotated genes: Photosynthesis > photophosphorylation > photosystem I > PS-I complex > component PsaK (1); Photosynthesis > photophosphorylation > photosystem I > PS-I complex > component PsaN (1); Photosynthesis > photophosphorylation > photosystem I > PS-I complex > component PsaO (1); Photosynthesis > photophosphorylation > photosystem I > PS-I complex > component PsaD (1); Photosynthesis > photophosphorylation > photosystem I > PS-I complex > component PsaE (1); Photosynthesis > photophosphorylation > photosystem I > PS-I complex > component PsaF (1); Photosynthesis > photophosphorylation > photosystem I > PS-I complex > component PsaG (1); Photosynthesis > photophosphorylation > photosystem I > PS-I complex > component PsaH (1)
